Platinum drug resistance - Panthera uncia (snow leopard)
KEGG pathway puc01524
Organism: Panthera uncia (snow leopard) (Eukaryotes > Animals > Mammals > Carnivora)
The steps and any description are KEGG's general ones. This genome's genes are matched to them by orthology.
Class: Human Diseases > Drug resistance: antineoplastic

[Interactions and regulation (reference wiring, genes placed by orthology)]
- FASLG activates FAS.
- FAS activates FADD.
- FADD activates CASP8.
- CASP8 activates CASP3 and BID.
- CASP8 activates 125917066 [ATM]/125917870 [ATM] and TP53 by phosphorylation.
- TP53 induces expression of FAS, BAX, BAK1 and 125917270 [PMAIP1]/125918157 [PMAIP1] (this link is lost in the disease state).
- 125917066 [ATM]/125917870 [ATM] activates TP53 by phosphorylation.
- MDM2 inhibits TP53.
- ERBB2 activates PIK3CD group (PIK3CD, PIK3CB, PIK3CA, PIK3R3, PIK3R2, PIK3R1).
- ERBB2 indirectly activates MAPK1/MAPK3.
- PIK3CD group activates PDPK1.
- PDPK1 activates AKT1/AKT2/AKT3.
- AKT1/AKT2/AKT3 activates CDKN1A by phosphorylation.
- AKT1/AKT2/AKT3 inhibits BAD and CASP9 by phosphorylation.
- AKT1/AKT2/AKT3 indirectly activates BIRC2 group (BIRC2, XIAP, BIRC5, 125917180 [BIRC2_3], 125918027 [BIRC2_3]).
- BIRC2 group inhibits CASP3 and CASP9.
- CASP9 activates CASP3.
- CDKN1A inhibits CASP3 and MAP3K5.
- BAD inhibits BCL2L1 and BCL2.
- BCL2 inhibits BAX and BAK1.
- BCL2L1 inhibits BAX and BAK1.
- MAPK1/MAPK3 inhibits BAD by phosphorylation.
- 125920151 [CYC] group (125920151 [CYC], 125920269 [CYC], 125921158 [CYC], 125929995 [CYC], 125933126 [CYC]) binds APAF1.
- The complex of APAF1 + 125920151 [CYC] group activates CASP9.
- 125917270 [PMAIP1]/125918157 [PMAIP1] inhibits BCL2L1 and BCL2.

[Genes]
- 125912286: glutathione S-transferase Mu 3 [K00799; EC 2.5.1.18]
- 125912288: glutathione S-transferase Mu 4-like [K00799; EC 2.5.1.18]
- 125914029: glutathione S-transferase theta-1 isoform X1 [K00799; EC 2.5.1.18]
- 125914031: glutathione S-transferase theta-3-like [K00799; EC 2.5.1.18]
- 125914033: glutathione S-transferase theta-1-like [K00799; EC 2.5.1.18]
- 125914034: glutathione S-transferase theta-4-like [K00799; EC 2.5.1.18]
- 125914630: LOW QUALITY PROTEIN: glutathione S-transferase theta-2B-like [K00799; EC 2.5.1.18]
- MGST1 (125918878): microsomal glutathione S-transferase 1 [K00799; EC 2.5.1.18]
- MGST2 (125923708): microsomal glutathione S-transferase 2 [K00799; EC 2.5.1.18]
- MGST3 (125925943): microsomal glutathione S-transferase 3 [K00799; EC 2.5.1.18]
- GSTO1 (125932940): glutathione S-transferase omega-1 isoform X1 [K00799; EC 2.5.1.18]
- GSTO2 (125932941): glutathione S-transferase omega-2 isoform X1 [K00799; EC 2.5.1.18]
- 125938214: glutathione S-transferase-like [K00799; EC 2.5.1.18]
- 125938572: LOW QUALITY PROTEIN: glutathione S-transferase A4-like [K00799; EC 2.5.1.18]
- 125938573: glutathione S-transferase A2 [K00799; EC 2.5.1.18]
- 125938574: glutathione S-transferase A4 [K00799; EC 2.5.1.18]
- 125938576: glutathione S-transferase alpha M14-like [K00799; EC 2.5.1.18]
- PIK3CD (125913143): LOW QUALITY PROTEIN: phosphatidylinositol 4,5-bisphosphate 3-kinase catalytic subunit delta isoform [K00922; EC 2.7.1.153]
- PIK3CB (125921289): phosphatidylinositol 4,5-bisphosphate 3-kinase catalytic subunit beta isoform isoform X1 [K00922; EC 2.7.1.153]
- PIK3CA (125921850): phosphatidylinositol 4,5-bisphosphate 3-kinase catalytic subunit alpha isoform [K00922; EC 2.7.1.153]
- APAF1 (125919454): apoptotic protease-activating factor [K02084]
- BAD (125931741): Bcl-2-antagonist of cell death [K02158]
- BAX (125915138): apoptosis regulator BAX [K02159]
- BCL2 (125914709): apoptosis regulator Bcl-2 [K02161]
- CASP3 (125923904): caspase-3 isoform X1 [K02187; EC 3.4.22.56]
- REV3L (125938807): DNA polymerase zeta catalytic subunit isoform X1 [K02350; EC 2.7.7.7]
- FADD (125929964): FAS-associated death domain protein [K02373]
- PIK3R3 (125913493): phosphatidylinositol 3-kinase regulatory subunit gamma isoform X1 [K02649]
- PIK3R2 (125929237): phosphatidylinositol 3-kinase regulatory subunit beta isoform X1 [K02649]
- PIK3R1 (125935698): phosphatidylinositol 3-kinase regulatory subunit alpha isoform X1 [K02649]
- TOP2B (125921367): DNA topoisomerase 2-beta isoform X1 [K03164; EC 5.6.2.2]
- TOP2A (125926504): DNA topoisomerase 2-alpha [K03164; EC 5.6.2.2]
- POLH (125938509): DNA polymerase eta isoform X1 [K03509; EC 2.7.7.7]
- MAPK1 (125914884): mitogen-activated protein kinase 1 isoform X1 [K04371; EC 2.7.11.24]
- MAPK3 (125928028): mitogen-activated protein kinase 3 isoform X1 [K04371; EC 2.7.11.24]
- FASLG (125925158): tumor necrosis factor ligand superfamily member 6 [K04389]
- FAS (125933220): tumor necrosis factor receptor superfamily member 6 isoform X1 [K04390]
- CASP8 (125911772): caspase-8 isoform X1 [K04398; EC 3.4.22.61]
- CASP9 (125913078): caspase-9 [K04399; EC 3.4.22.62]
- MAP3K5 (125938936): mitogen-activated protein kinase kinase kinase 5 isoform X1 [K04426; EC 2.7.11.25]
- TP53 (125927023): LOW QUALITY PROTEIN: cellular tumor antigen p53 [K04451]
- AKT1 (125909102): RAC-alpha serine/threonine-protein kinase [K04456; EC 2.7.11.1]
- AKT2 (125915806): RAC-beta serine/threonine-protein kinase isoform X1 [K04456; EC 2.7.11.1]
- AKT3 (125925091): RAC-gamma serine/threonine-protein kinase isoform X1 [K04456; EC 2.7.11.1]
- BCL2L1 (125936704): bcl-2-like protein 1 isoform X1 [K04570]
- XIAP (125932285): E3 ubiquitin-protein ligase XIAP [K04725; EC 2.3.2.27]
- BID (125918699): BH3 interacting domain death agonist [K04726]
- 125917066: serine-protein kinase ATM-like [K04728; EC 2.7.11.1]
- 125917870: serine-protein kinase ATM-like [K04728; EC 2.7.11.1]
- ERBB2 (125926482): receptor tyrosine-protein kinase erbB-2 [K05083; EC 2.7.10.1]
- ABCC2 (125932872): ATP-binding cassette, subfamily C (CFTR/MRP), member 2 [K05666]
- PDPK1 (125927192): 3-phosphoinositide-dependent protein kinase 1 isoform X1 [K06276; EC 2.7.11.1]
- CDKN1A (125938307): cyclin-dependent kinase inhibitor 1A [K06625]
- MDM2 (125919324): E3 ubiquitin-protein ligase Mdm2 isoform X1 [K06643; EC 2.3.2.27]
- BIRC5 (125926304): baculoviral IAP repeat-containing protein 5 [K08731]
- MLH1 (125921445): DNA mismatch repair protein Mlh1 isoform X1 [K08734]
- MSH2 (125936978): DNA mismatch repair protein Msh2 [K08735]
- MSH3 (125935786): DNA mismatch repair protein Msh3 [K08736]
- MSH6 (125936977): DNA mismatch repair protein Msh6 isoform X1 [K08737]
- 125920151: cytochrome c [K08738]
- 125920269: cytochrome c [K08738]
- 125921158: cytochrome c [K08738]
- 125929995: cytochrome c [K08738]
- 125933126: cytochrome c [K08738]
- 125917270: phorbol-12-myristate-13-acetate-induced protein 1 [K10131]
- 125918157: phorbol-12-myristate-13-acetate-induced protein 1 [K10131]
- BRCA1 (125926591): breast cancer type 1 susceptibility protein isoform X1 [K10605; EC 2.3.2.27]
- XPA (125920036): DNA repair protein complementing XP-A cells isoform X1 [K10847]
- ERCC1 (125915374): DNA excision repair protein ERCC-1 [K10849]
- BAK1 (125938359): Bcl-2 homologous antagonist/killer [K14021]
- SLC31A1 (125921792): solute carrier family 31 (copper transporter), member 1 [K14686]
- 125917180: baculoviral IAP repeat-containing protein 3-like isoform X1 [K16060]
- 125918027: baculoviral IAP repeat-containing protein 3-like isoform X1 [K16060]
- BIRC2 (125929805): baculoviral IAP repeat-containing protein 2 [K16060]
- ATP7A (125931781): copper-transporting ATPase 1 [K17686; EC 7.2.2.8]
- ATP7B (125933745): copper-transporting ATPase 2 isoform X1 [K17686; EC 7.2.2.8]
- GSTP1 (125930454): glutathione S-transferase P [K23790; EC 2.5.1.18]
